# Starch and sucrose metabolism - Thalassotalea psychrophila
KEGG pathway tpsy00500
Organism: Thalassotalea psychrophila (Prokaryotes > Bacteria > other Gammaproteobacteria > Thalassotalea)
The steps and any description are KEGG's general ones. This genome's genes are matched to them by orthology.
Only part of this genome's gene assignments is listed here.
Class: Metabolism > Carbohydrate metabolism

[Glycogen degradation, glycogen => glucose-6P (module M00855, complete in this genome)]
1) Starch => D-Glucose 1-phosphate. Starch + Orthophosphate <=> Amylose + D-Glucose 1-phosphate (R02111, EC 2.4.1.1). Catalysed by glycogen phosphorylase: RGQ13_19650; 4-alpha-glucanotransferase: malQ (RGQ13_19635); pullulanase: pulA (RGQ13_19570), RGQ13_19575.
2) D-Glucose 1-phosphate <=> D-Glucose 6-phosphate (R08639, EC 5.4.2.2). Catalysed by phosphoglucomutase: pgm (RGQ13_11145).

[Further reactions]
Amylose <=> Starch (R02110, EC 2.4.1.18). Catalysed by 1,4-alpha-glucan branching enzyme: glgB (RGQ13_19645).
Starch => Maltodextrin. Starch + n H2O <=> (n+1) Maltodextrin (R11261, EC 3.2.1.68). Catalysed by isoamylase: glgX (RGQ13_19640).
D-Glucose 1-phosphate => UDP-glucose. UTP + D-Glucose 1-phosphate <=> Diphosphate + UDP-glucose (R00289, EC 2.7.7.9). Catalysed by UTP--glucose-1-phosphate uridylyltransferase: galU (RGQ13_05950).
D-Glucose => D-Glucose 6-phosphate. ATP + D-Glucose <=> ADP + D-Glucose 6-phosphate (R00299, EC 2.7.1.2). Catalysed by glucokinase: RGQ13_10005.
D-Glucose 6-phosphate <=> D-Fructose 6-phosphate (R00771, EC 5.3.1.9). Catalysed by glucose-6-phosphate isomerase: pgi (RGQ13_02980), pgi (RGQ13_13130), pgi (RGQ13_14265).
Cellobiose => D-Glucose. Cellobiose + H2O <=> 2 D-Glucose (R00306, EC 3.2.1.21). Catalysed by beta-glucosidase: RGQ13_00400, RGQ13_03545, RGQ13_03580, RGQ13_15630, bglX (RGQ13_16760), RGQ13_16765; beta-glucosidase: RGQ13_15640.
Cellodextrin => Cellobiose + D-Glucose. Cellodextrin + (n-2) H2O <=> (n-2) D-Glucose + Cellobiose (R02887, EC 3.2.1.21). Catalysed by beta-glucosidase: RGQ13_00400, RGQ13_03545, RGQ13_03580, RGQ13_15630, bglX, RGQ13_16765; beta-glucosidase: RGQ13_15640.
Maltose => D-Glucose. Maltose + H2O <=> 2 D-Glucose (R00028, EC 3.2.1.20). Catalysed by alpha-glucosidase: RGQ13_19565.
Maltose => D-Glucose + Amylose. Amylose + n D-Glucose <=> n Maltose (R05196, EC 2.4.1.25). Catalysed by 4-alpha-glucanotransferase: malQ.
Sucrose => D-Glucose + D-Fructose. Sucrose + H2O <=> D-Fructose + D-Glucose (R00801, EC 3.2.1.20). Catalysed by alpha-glucosidase: RGQ13_19565.
1,3-beta-D-Glucan => D-Glucose. 1,3-beta-D-Glucan + H2O <=> D-Glucose + 1,3-beta-D-Glucan (R00308, EC 3.2.1.58). Catalysed by glucan 1,3-beta-glucosidase: RGQ13_16650.
beta-D-Glucoside => D-Glucose. beta-D-Glucoside + H2O <=> D-Glucose + ROH (R03527, EC 3.2.1.21). Catalysed by beta-glucosidase: RGQ13_00400, RGQ13_03545, RGQ13_03580, RGQ13_15630, bglX, RGQ13_16765; beta-glucosidase: RGQ13_15640.

[Modules complete in this genome]
Glycogen degradation, glycogen => glucose-6P (M00855)
